EMBL GEMs Algoriphagus mannitolivorans DSM 15301: Transport, Outer Membrane
Organism: Algoriphagus mannitolivorans DSM 15301
12 reactions and 5 genes.
The model file names no subsystems; reactions are grouped by the subsystem or pathway that their identifiers have in BiGG, VMH, KEGG or MetaCyc, so a group may be only a fragment of its pathway.

1. 3,4DHBZt2
   3,4-Dihydroxybenzoate [extracellular space] <-> 3,4-Dihydroxybenzoate [periplasm]
   Genes: WP_026951342.1

2. 3-methylbutanoic acid transport via diffusion (extracellular to periplasm)
   3-Methylbutanoic acid [extracellular space] <-> 3-Methylbutanoic acid [periplasm]
   Genes: WP_026951198.1 or WP_026951563.1

3. 3OXOADPt LPAREN ex RPAREN
   3-Oxoadipate [extracellular space] <-> 3-Oxoadipate [periplasm]

4. CHOLS LPAREN ex RPAREN
   Choline sulfate [extracellular space] <-> Choline sulfate [periplasm]
   Genes: WP_026953296.1

5. Fe-enterobactin transport via ton system (extracellular)
   Fe-enterobactin [extracellular space] + H+ [periplasm] -> H+ [cytosol] + Fe-enterobactin [periplasm]

6. Guanine transport via diffusion (extracellular to periplasm)
   Guanine [extracellular space] <-> Guanine [periplasm]
   Genes: WP_026951198.1 or WP_026951563.1

7. 4-hydroxyphenylacetate transport via diffusion (extracellular to periplasm)
   4-Hydroxyphenylacetate [extracellular space] <-> 4-Hydroxyphenylacetate [periplasm]
   Genes: WP_026950633.1

8. Isobutyrate transport via diffusion (extracellular to periplasm)
   Isobutyrate [extracellular space] <-> Isobutyrate [periplasm]
   Genes: WP_026951198.1 or WP_026951563.1

9. KDO(2)-lipid IV A transport via vector (periplasm to extracellular)
   KDO(2)-lipid IV(A) [periplasm] -> KDO(2)-lipid IV(A) [extracellular space]

10. Oxalate:Formate antiporter (extracellular to periplasm)
   Oxalate [extracellular space] <-> Oxalate [periplasm]
   Genes: WP_026951198.1 or WP_026951563.1

11. Salmochelin S4 Fe III transport via ton system extracellular
   H+ [periplasm] + Salmochelin-S4-Fe-III [extracellular space] -> H+ [cytosol] + Salmochelin-S4-Fe-III [periplasm]

12. Toluene  outer membrane porin transport
   Toluene [extracellular space] <-> Toluene [periplasm]
   Genes: WP_026951198.1 or WP_026951563.1